MapMan bin: DNA damage response > DNA repair polymerase activities > DNA polymerase lambda (POLL)
Species: Beta vulgaris
Database: MapMan bin assignment (PLAZA 5.0)
Identifier: 14.2.4
Parent bin: DNA damage response > DNA repair polymerase activities

Genes assigned to this bin (1):
- EL10Ac8g20565
